Lipid metabolism > sphingolipid biosynthesis > sphingobase hydroxylase (SBH)
Salvia bowleyana, MapMan bin assignment (PLAZA 5.0)

Identifier: 5.4.4
Parent bin: Lipid metabolism > sphingolipid biosynthesis

Genes assigned to this bin (2):
- SalBow6G3332
- SalBow8G1549
